Tricarboxylic acid cycle in Qipengyuania soli

Class: Carbohydrate metabolism. Proteins placed by automatic annotation (unreviewed entries).

Sub-pathway: isocitrate from oxaloacetate
Step 1 of 2: citrate synthase (unknown stereospecificity) (EC 2.3.3.16); citrate (Si)-synthase (EC 2.3.3.1). Genes: IRL76_06005 (A0A7S8IVM6)
  oxaloacetate + acetyl-CoA + H2O = citrate + CoA + H(+) [RHEA:16845]
Step 2 of 2: aconitate hydratase (EC 4.2.1.3); 2-methylisocitrate dehydratase (EC 4.2.1.99). Genes: acnA (IRL76_00040, A0A7S8F215)
  citrate = D-threo-isocitrate [RHEA:10336]
  (2S,3R)-3-hydroxybutane-1,2,3-tricarboxylate = 2-methyl-cis-aconitate + H2O [RHEA:17941]

Sub-pathway: succinate from succinyl-CoA (ligase route)
Step 1 of 1: succinate--CoA ligase (ADP-forming) (EC 6.2.1.5); succinate--CoA ligase (GDP-forming) (EC 6.2.1.4). Genes: sucD (IRL76_07635, A0A7S8F283)
  succinate + ATP + CoA = succinyl-CoA + ADP + phosphate [RHEA:17661]
  GTP + succinate + CoA = succinyl-CoA + GDP + phosphate [RHEA:22120]
Step 1 of 1: succinate--CoA ligase (ADP-forming) (EC 6.2.1.5); succinate--CoA ligase (GDP-forming) (EC 6.2.1.4); malate--CoA ligase (EC 6.2.1.9). Genes: sucC (IRL76_12430, A0A7S8F3X9)
  succinate + ATP + CoA = succinyl-CoA + ADP + phosphate [RHEA:17661]
  GTP + succinate + CoA = succinyl-CoA + GDP + phosphate [RHEA:22120]
  (S)-malate + ATP + CoA = (S)-malyl-CoA + ADP + phosphate [RHEA:26193]

Sub-pathway: fumarate from succinate (eukaryal route)
Step 1 of 1: succinate dehydrogenase (EC 1.3.5.1). Genes: IRL76_06600 (A0A7S8F6Q3), IRL76_06245 (A0A7S8F778)
  a quinone + succinate = fumarate + a quinol [RHEA:40523]

Not placed at a step:
Other members. Genes: sdhD (IRL76_06605, A0A7S8F6X3)
